epoxysqualene biosynthesis

Organism: Zea mays B97
Source: MaizeGDB_E2P2_B97 E2P2 pathway table (computationally predicted pathway/genome database)

Reaction steps:
1. 2 (2E,6E)-farnesyl diphosphate + NAD(P)H + H+ <=> squalene + 2 diphosphate + NAD(P)+ (EC 2.5.1.21; RXN-13162)
   enzyme: squalene synthase, encoded by Zm00018ab063670, Zm00018ab220990, Zm00018ab234880
2. squalene + dioxygen + a reduced [NADPH-hemoprotein reductase] => (3S)-2,3-epoxy-2,3-dihydrosqualene + H2O + an oxidized [NADPH-hemoprotein reductase] (EC 1.14.14.17; SQUALENE-MONOOXYGENASE-RXN)
   enzyme: squalene monooxygenase, encoded by Zm00018ab009860, Zm00018ab418090

Genes (5): Zm00018ab063670, Zm00018ab220990, Zm00018ab234880, Zm00018ab009860, Zm00018ab418090

Identifier: PWY-5670
Pathway class: Fatty Acid and Lipid Biosynthesis; Triterpenoid Biosynthesis
Part of: phytosterol biosynthesis (plants); plant sterol biosynthesis II
Linked pathways: (2E,6E)-farnesyl diphosphate -> trans, trans-farnesyl diphosphate biosynthesis
Evidence in the reference record: computational

Summary (from the reference record of this pathway):
squalene is a naturally occurring polyprenyl compound primarily known for its key role as an intermediate in sterol biosynthesis. The name originates from the scientific name for the shark (Squalus spp.), since shark liver oil is considered the richest source of squalene. However, squalene is abundant in many plant oils, including olive oil, palm oil, wheat-germ oil, amaranth oil, and rice bran oil. Squalene is structurally similar to β-carotene, and is produced in two steps from two molecules of (2E,6E)-farnesyl diphosphate which are joined and reduced by the enzyme squalene synthase. After its biosynthesis, squalene can be transported to other areas of the body for incorporation into tissues (in humans, about 60 percent of dietary squalene is absorbed and transported in serum to be distributed ubiquitously in different tissues, with the greatest concentration in the skin [PMID 9988781]) or it can be further metabolized by the enzyme squalene monooxygenase, generating (3S)-2,3-epoxy-2,3-dihydrosqualene. The fate of (3S)-2,3-epoxy-2,3-dihydrosqualene is different in different organisms. In animals and fungi it is substrate for lanosterol synthase, an enzyme that generates lanosterol, a main gateway for the synthesis of all other sterols in these organisms, including cholesterol (see cholesterol biosynthesis I). In plants (3S)-2,3-epoxy-2,3-dihydrosqualene is processed by cycloartenol synthase, which generates cycloartenol. This compound is then converted to many different sterol compounds (see phytosterol biosynthesis (plants)). Sterol biosynthesis by prokaryotic organisms is very rare. However, steroid precursors including lanosterol and cycloartenol were isolated from several prokaryotes, including Stigmatella aurantiaca [PMID 12519197], Nannocystis exedens, Gemmata obscuriglobus [PMID 14660793] and Methylosphaera hansonii [PMID 10802170]. In addtions, genes encoding the enzymes sqalene epoxidase and lanosterol synthase have been cloned from Methylococcus capsulatus [PMID 17928701].
